Nucleotide Metabolism in Virgibacillus subterraneus CGMCC 1 7734
Subsystem of EMBL GEMs Virgibacillus subterraneus CGMCC 1 7734, a genome-scale metabolic model of Virgibacillus subterraneus CGMCC 1 7734. It holds 4 reactions and 4 genes.
The model file names no subsystems; reactions are grouped by the subsystem or pathway that their identifiers have in BiGG, VMH, KEGG or MetaCyc, so a group may be only a fragment of its pathway.

- AMP + Inorganic triphosphate <=> ADP + Diphosphate in the cytosol. Adenylate kinase (Inorganic triphosphate) (EC 2.7.4.3), encoded by WP_092494493.1.
- CMP + H+ + H2O => Ammonium + UMP in the cytosol. CMP deaminase (EC 3.5.4.12), encoded by WP_092492503.1.
- ATP + Ammonium + UTP => ADP + CTP + 2 H+ + Phosphate in the cytosol. CTP synthase  NH3 (EC 6.3.4.2), encoded by WP_092502247.1.
- H+ + H2O + 5-Methylcytosine <=> Ammonium + Thymine in the cytosol. 5-Methylcytosine aminohydrolase (EC 3.5.4.1), encoded by WP_092506375.1.

Genes: WP_092494493.1, WP_092492503.1, WP_092502247.1, WP_092506375.1